EMBL GEMs Bacillus clarkii DSM 8720: TCA cycle
Organism: Bacillus clarkii DSM 8720
3 reactions and 7 genes.
The model file names no subsystems; reactions are grouped by the subsystem or pathway that their identifiers have in BiGG, VMH, KEGG or MetaCyc, so a group may be only a fragment of its pathway.

1. 2-oxoglutarate synthase (rev) (OOR3r), EC 1.2.7.3
   2-Oxoglutarate + CoA + H+ + Oxidized ferredoxin -> CO2 + Succinyl-CoA + Reduced ferredoxin  (cytosol)
   Genes: WP_078595665.1 and WP_078595666.1

2. Pyruvate carboxylase (PC), EC 6.4.1.1
   ATP + Bicarbonate + Pyruvate -> ADP + H+ + Oxaloacetate + Phosphate  (cytosol)
   Genes: WP_078597372.1 or WP_078597373.1 or WP_078597994.1

3. Pyruvate dehydrogenase (dihydrolipoamide dehydrogenase) reversible (PDHcr), EC 1.8.1.4
   NAD+ + Dihydrolipoamide -> H+ + NADH + Lipoamide  (cytosol)
   Genes: WP_078594952.1 or WP_078595420.1

Genes: WP_078595665.1, WP_078595666.1, WP_078597372.1, WP_078597373.1, WP_078597994.1, WP_078594952.1, WP_078595420.1